MapMan bin: External stimuli response > light > UV-A/blue light
Species: Ostreococcus lucimarinus
Database: MapMan bin assignment (Mercator4 X4, Ensembl Plants 39)
Identifier: 26.1.2
Parent bin: External stimuli response > light
Child terms with annotated genes: External stimuli response > light > UV-A/blue light > phototropin-mediated photoperception (1)

External stimuli response > light > UV-A/blue light > phototropin-mediated photoperception (1):
OSTLU_40751
